Pag.A09G000631.3.v3.1
Organism: Populus alba x Populus glandulosa

Receptors in cell-cell communication lists:
1. Pag.A02G001982.2.v3.1: listed by PlantPhoneDB; from orthologs
2. Pag.A02G001982.3.v3.1: listed by PlantPhoneDB; from orthologs
3. Pag.A02G002011.1.v3.1: listed by PlantPhoneDB; from orthologs
4. Pag.A10G000540.3.v3.1: listed by PlantPhoneDB; from orthologs
5. Pag.A10G000540.4.v3.1: listed by PlantPhoneDB; from orthologs
6. Pag.A10G001393.1.v3.1: listed by PlantPhoneDB; from orthologs
7. Pag.B01G000481.1.v3.1: listed by PlantPhoneDB; from orthologs
8. Pag.B01G000481.2.v3.1: listed by PlantPhoneDB; from orthologs
9. Pag.B01G000494.1.v3.1: listed by PlantPhoneDB; from orthologs
10. Pag.B05G001361.1.v3.1: listed by PlantPhoneDB; from orthologs
11. Pag.B06G002012.1.v3.1: listed by PlantPhoneDB; from orthologs
12. Pag.B10G000835.9.v3.1: listed by PlantPhoneDB; from orthologs